N-acetylneuraminate degradation in Oliverpabstia intestinalis

Class: Amino-sugar metabolism. Proteins placed by automatic annotation (unreviewed entries).

Sub-pathway: D-fructose 6-phosphate from N-acetylneuraminate
Step 3 of 5: N-acylglucosamine-6-phosphate 2-epimerase (EC 5.1.3.9). Genes: nanE (FYJ57_03520, A0A7X2P1L0)
  an N-acyl-D-glucosamine 6-phosphate = an N-acyl-D-mannosamine 6-phosphate [RHEA:23932]
Step 5 of 5: glucosamine-6-phosphate deaminase (EC 3.5.99.6). Genes: nagB (FYJ57_04365, A0A7X2P1W0)
  alpha-D-glucosamine 6-phosphate + H2O = beta-D-fructose 6-phosphate + NH4(+) [RHEA:12172]
